Enzyme classification > EC_5 isomerases > EC_5.2 cis-trans-isomerase
Olea europaea, MapMan bin assignment (PLAZA 5.0)

Identifier: 50.5.2
Parent bin: Enzyme classification > EC_5 isomerases

Genes assigned to this bin (10):
- Oeu028298.1
- Oeu038444.3
- Oeu038032.1
- Oeu058560.1
- Oeu008478.1
- Oeu021023.1
- Oeu058561.1
- Oeu008265.1
- Oeu049917.2
- Oeu045397.1
